One subsystem of EMBL GEMs Mycobacterium thermoresistibile ATCC 19527, a genome-scale metabolic model of Mycobacterium thermoresistibile ATCC 19527: 8 reactions and 15 genes.
The model file names no subsystems; reactions are grouped by the subsystem or pathway that their identifiers have in BiGG, VMH, KEGG or MetaCyc, so a group may be only a fragment of its pathway.

reaction | equation | compartment | EC | gene rule | PMID
Alanyl aminopeptidase (cys-gly) | Cys-Gly + H2O => L-Cysteine + Glycine | cytosol | 3.4.13.18 | WP_003926937.1 or WP_040546330.1 | -
Cysteine Desulfhydrase | L-Cysteine + H2O => Hydrogen sulfide + Ammonium + Pyruvate | cytosol | 4.4.1.8 | WP_003927760.1 | -
Cysteine synthase | O-Acetyl-L-serine + Hydrogen sulfide => Acetate + L-Cysteine + H+ | cytosol | 2.5.1.65 | WP_003926082.1 or WP_003926880.1 or WP_050811941.1 | -
Sulfate adenyltransferase | ATP + GTP + H2O + Sulfate => Adenosine 5'-phosphosulfate + GDP + Phosphate + Diphosphate | cytosol | 2.7.7.4 | WP_003926032.1 or (WP_003924132.1 and WP_003924133.1) | -
Adenylyl-sulfate kinase | Adenosine 5'-phosphosulfate + ATP => ADP + H+ + 3'-Phosphoadenylyl sulfate | cytosol | 2.7.1.25 | WP_003924132.1 and WP_003924133.1 | -
Phosphoadenylyl-sulfate reductase (thioredoxin) | 3'-Phosphoadenylyl sulfate + Reduced thioredoxin => 2 H+ + Adenosine 3',5'-bisphosphate + Sulfite + Oxidized thioredoxin | cytosol | 1.8.4.8 | WP_003923772.1 or WP_003925628.1 or WP_003926871.1 | -
3',5'-bisphosphate nucleotidase | H2O + Adenosine 3',5'-bisphosphate => AMP + Phosphate | cytosol | 3.1.3.7 | WP_003924134.1 or WP_003927700.1 | -
Serine O-acetyltransferase | Acetyl-CoA + L-Serine <=> O-Acetyl-L-serine + CoA | cytosol | 2.3.1.30 | WP_003926881.1 | -

Genes: WP_003924132.1, WP_003924133.1, WP_003926937.1, WP_040546330.1, WP_003924134.1, WP_003927700.1, WP_003927760.1, WP_003926082.1, WP_003926880.1, WP_050811941.1, WP_003923772.1, WP_003925628.1, WP_003926871.1, WP_003926032.1, WP_003926881.1

Subsystem: Cysteine Metabolism